Fatty acid beta-oxidation in Ruegeria halocynthiae

Class: Lipid metabolism. Proteins placed by automatic annotation (unreviewed entries).

Member: 3-hydroxyacyl-CoA dehydrogenase (EC 1.1.1.35). Genes: SAMN05444358_1011300 (A0A1H2UYV0), SAMN05444358_1011694 (A0A1H2W6X2), SAMN05444358_10880 (A0A1H3DDS1)
  a (3S)-3-hydroxyacyl-CoA + NAD(+) = a 3-oxoacyl-CoA + NADH + H(+) [RHEA:22432]
Other members. Genes: SAMN05444358_10159 (A0A1H2R6J2)
